# ABC transporters - Ferrovibrio terrae
KEGG pathway fer02010
Organism: Ferrovibrio terrae (Prokaryotes > Bacteria > Alphaproteobacteria > Ferrovibrio)
Projected from a reference pathway through KEGG orthologs, so not all of it need apply to this organism.
Class: Environmental Information Processing > Membrane transport

Interactions and regulation (reference wiring, genes placed by orthology):
* Key: -> activation, -| inhibition, => induced expression, =| repressed expression, --- binding, -+- dissociation, ..> indirect effect, -/- lost interaction, ... state change.
* Sulfate/Thiosulfate is linked to the complex of cysA/FNB15_20500 [cysA] + cysW + cysT + FNB15_04815 [cysP] (relation type not given)
* Orthophosphate is linked to the complex of FNB15_13105 [pstB] + pstA + pstC + FNB15_13090 [pstS]/FNB15_07880 [pstS] (relation type not given)
* Tungstate is linked to the complex of FNB15_14745 [tupC] + FNB15_14750 [tupB] + FNB15_14740 [tupA] (relation type not given)
* Nitrate/Nitrite/Cyanate is linked to the complex of FNB15_19470 [nrtC]/FNB15_07965 [nrtC] + ntrB + FNB15_19485 [nrtA]/FNB15_07955 [nrtA] (relation type not given)
* Orthophosphoric monoester is linked to the complex of phnC + phnE + phnD (relation type not given)
* Lipopolysaccharide is linked to the complex of FNB15_03180 [wzt] + FNB15_03110 [wzm]/FNB15_03175 [wzm] (relation type not given)
* Alkanesulfonate is linked to the complex of FNB15_07120 [ssuB] + FNB15_07115 [ssuC] + FNB15_07110 [ssuA] (relation type not given)
* 4-Amino-5-hydroxymethyl-2-methylpyrimidine/N-Formyl-4-amino-5-aminomethyl-2-methylpyrimidine is linked to the complex of FNB15_16315 [thiZ] + FNB15_16310 [thiX] + FNB15_16305 [thiY] (relation type not given)
* Fe3+ is linked to the complex of FNB15_16885 [afuC] group (FNB15_16885 [afuC], FNB15_14330 [afuC], FNB15_03285 [afuC], FNB15_03315 [afuC], FNB15_03345 [afuC]) + FNB15_14335 [afuB] group (FNB15_14335 [afuB], FNB15_18580 [afuB], FNB15_03290 [afuB], FNB15_03300 [afuB], FNB15_03350 [afuB]) + FNB15_14340 [afuA] group (FNB15_14340 [afuA], FNB15_18595 [afuA], FNB15_03305 [afuA], FNB15_03310 [afuA], FNB15_03340 [afuA], FNB15_03295 [afuA]) (relation type not given)
* Molybdate is linked to the complex of modC + modB + modA/FNB15_14735 [modA] (relation type not given)
* L-Amino acid is linked to the complex of FNB15_18005 [aapP] + FNB15_18010 [aapM] + FNB15_18015 [aapQ] + FNB15_18020 [aapJ]/FNB15_05730 [aapJ] (relation type not given)
* Lipoprotein is linked to the complex of FNB15_17645 [lolD] + FNB15_17650 [lolC_E_F] (relation type not given)
* Putrescine is linked to the complex of FNB15_19000 [potI] + FNB15_18990 [potG] + FNB15_18985 [potF] + FNB15_18995 [potH] (relation type not given)
* Lipopolysaccharide is linked to the complex of lptB + lptG + lptF (relation type not given)
* Heme is linked to the complex of ccmA + ccmB + FNB15_10880 [ccmC] (relation type not given)
* Maltose/Maltodextrin is linked to ugpC (relation type not given)
* Galactose oligosaccharide/Cyclomaltodextrin/Maltodextrin is linked to ugpC (relation type not given)
* L-Valine/L-Leucine/L-Isoleucine is linked to the complex of FNB15_18080 [livF] group (FNB15_18080 [livF], FNB15_05215 [livF], FNB15_14010 [livF], FNB15_01140 [livF], FNB15_10020 [livF], FNB15_14145 [livF], FNB15_14425 [livF], FNB15_10860 [livF], FNB15_11000 [livF], FNB15_19990 [livF], FNB15_20020 [livF], FNB15_20175 [livF], FNB15_16500 [livF], FNB15_03530 [livF], FNB15_12365 [livF], FNB15_12460 [livF], FNB15_13040 [livF]) + FNB15_14420 [livG] group (FNB15_14420 [livG], FNB15_19995 [livG], FNB15_18085 [livG], FNB15_20180 [livG], FNB15_05210 [livG], FNB15_14015 [livG], FNB15_10840 [livG], FNB15_01145 [livG], FNB15_13045 [livG], FNB15_10025 [livG], FNB15_14140 [livG], FNB15_11005 [livG], FNB15_16495 [livG], FNB15_03550 [livG], FNB15_12360 [livG], FNB15_12455 [livG], FNB15_20025 [livG]) + livM group (livM, FNB15_14135 [livH], FNB15_14420 [livG], FNB15_18070 [livM], FNB15_05205 [livM], FNB15_14020 [livM], FNB15_01150 [livM], FNB15_10030 [livM], FNB15_10850 [livM], FNB15_11010 [livM], FNB15_20000 [livM], FNB15_20030 [livM], FNB15_20185 [livM], FNB15_03540 [livM], FNB15_12355 [livM], FNB15_12450 [livM], FNB15_13025 [livM]) + FNB15_20005 [livH] group (FNB15_20005 [livH], FNB15_18075 [livH], FNB15_20035 [livH], FNB15_20190 [livH], FNB15_05200 [livH], FNB15_14025 [livH], FNB15_10845 [livH], FNB15_01155 [livH], FNB15_13030 [livH], FNB15_10035 [livH], FNB15_14135 [livH], FNB15_11015 [livH], FNB15_16485 [livH], FNB15_03545 [livH], FNB15_12350 [livH], FNB15_12445 [livH], FNB15_14415 [livH]) + FNB15_20010 [livK] group (FNB15_20010 [livK], FNB15_18090 [livK], FNB15_20040 [livK], FNB15_20195 [livK], FNB15_00960 [livK], FNB15_05175 [livK], FNB15_05195 [livK], FNB15_14030 [livK], FNB15_14035 [livK], FNB15_10855 [livK], FNB15_08900 [livK], FNB15_13035 [livK], FNB15_10040 [livK], FNB15_14130 [livK], FNB15_11020 [livK], FNB15_16510 [livK], FNB15_20650 [livK], FNB15_03535 [livK], FNB15_12345 [livK], FNB15_12440 [livK], FNB15_14410 [livK], FNB15_10525 [livK], FNB15_01120 [livK], FNB15_01125 [livK], FNB15_01130 [livK]) (relation type not given)
* Melibiose/Raffinose/Isomaltotriose is linked to ugpC (relation type not given)
* Mannitol/D-Sorbitol is linked to ugpC (relation type not given)
* D-Methionine is linked to the complex of FNB15_04595 [metN] + FNB15_04590 [metI] + FNB15_04585 [metQ] (relation type not given)
* Urea is linked to the complex of urtE + urtD + urtC + urtB + urtA (relation type not given)
* Sucrose/Maltose/alpha,alpha-Trehalose is linked to ugpC (relation type not given)
* Cellobiose is linked to ugpC (relation type not given)
* alpha-1,5-L-Arabinobiose/alpha-1,5-L-Arabinotriose/alpha-1,5-L-Arabinotetraose is linked to ugpC (relation type not given)
* Chitobiose is linked to ugpC (relation type not given)
* Phospholipid is linked to the complex of FNB15_18665 [mlaF]/FNB15_14580 [mlaF] + FNB15_18670 [mlaE]/FNB15_14585 [mlaE] + FNB15_13120 [mlaC] + mlaD/FNB15_18660 [mlaD] (relation type not given)
* D-Glucose/D-Mannose is linked to ugpC (relation type not given)
* Adenosine/Inosine/Uridine is linked to the complex of FNB15_08785 [bmpA]/FNB15_10210 [bmpA] + FNB15_08795 [nupC]/FNB15_10225 [nupC] + FNB15_08805 [nupA]/FNB15_10215 [nupA] + FNB15_08790 [nupB]/FNB15_10220 [nupB] (relation type not given)
* AI-2/D-Ribose/D-Xylose is linked to the complex of FNB15_10070 [rbsC]/FNB15_10080 [rbsC] + FNB15_10075 [rbsB] (relation type not given)
* sn-Glycerol 3-phosphate is linked to the complex of FNB15_00855 [ugpC] + ugpE + ugpA + ugpB (relation type not given)

Genes:
* FNB15_04815: sulfate ABC transporter substrate-binding protein [K02048]
* FNB15_20515: sulfate ABC transporter substrate-binding protein [K23163]
* cysT (FNB15_20510): sulfate ABC transporter permease subunit CysT [K02046]
* cysT (FNB15_04810): sulfate ABC transporter permease subunit CysT [K02046]
* cysW (FNB15_20505): sulfate ABC transporter permease subunit CysW [K02047]
* cysW (FNB15_04805): sulfate ABC transporter permease subunit CysW [K02047]
* FNB15_20500: sulfate ABC transporter ATP-binding protein [K02045; EC 7.3.2.3]
* cysA (FNB15_04820): sulfate ABC transporter ATP-binding protein [K02045; EC 7.3.2.3]
* FNB15_14740: hypothetical protein [K05772]
* FNB15_14750: ABC transporter permease subunit [K05773]
* FNB15_14745: ATP-binding cassette domain-containing protein [K06857; EC 7.3.2.6]
* FNB15_19485: ABC transporter substrate-binding protein [K15576]
* FNB15_07955: ABC transporter substrate-binding protein [K15576]
* ntrB (FNB15_19480): nitrate ABC transporter permease [K15577]
* ntrB (FNB15_07960): nitrate ABC transporter permease [K15577]
* FNB15_19470: ABC transporter ATP-binding protein [K15578; EC 7.3.2.4]
* FNB15_07965: ABC transporter ATP-binding protein [K15578; EC 7.3.2.4]
* FNB15_07110: ABC transporter substrate-binding protein [K15553]
* FNB15_07115: ABC transporter permease [K15554]
* FNB15_07120: ABC transporter ATP-binding protein [K15555; EC 7.6.2.14]
* FNB15_16305: ABC transporter ATP-binding protein [K15598]
* FNB15_16310: ABC transporter permease [K15599]
* FNB15_16315: ABC transporter ATP-binding protein [K15600]
* modA (FNB15_06910): molybdate ABC transporter substrate-binding protein [K02020]
* FNB15_14735: molybdate ABC transporter substrate-binding protein [K02020]
* modB (FNB15_06905): molybdate ABC transporter permease subunit [K02018]
* modC (FNB15_06900): molybdenum ABC transporter ATP-binding protein [K02017; EC 7.3.2.5]
* FNB15_14340: extracellular solute-binding protein [K02012]
* FNB15_18595: Fe(3+) ABC transporter substrate-binding protein [K02012]
* FNB15_03305: ABC transporter substrate-binding protein [K02012]
* FNB15_03310: ABC transporter substrate-binding protein [K02012]
* FNB15_03340: ABC transporter substrate-binding protein [K02012]
* FNB15_03295: extracellular solute-binding protein [K02012]
* FNB15_14335: iron ABC transporter permease [K02011]
* FNB15_18580: iron ABC transporter permease [K02011]
* FNB15_03290: iron ABC transporter permease [K02011]
* FNB15_03300: iron ABC transporter permease [K02011]
* FNB15_03350: ABC transporter permease subunit [K02011]
* FNB15_16885: ABC transporter ATP-binding protein [K02010; EC 7.2.2.7]
* FNB15_14330: ABC transporter ATP-binding protein [K02010; EC 7.2.2.7]
* FNB15_03285: ABC transporter ATP-binding protein [K02010; EC 7.2.2.7]
* FNB15_03315: ABC transporter ATP-binding protein [K02010; EC 7.2.2.7]
* FNB15_03345: ATP-binding cassette domain-containing protein [K02010; EC 7.2.2.7]
* FNB15_18985: polyamine ABC transporter substrate-binding protein [K11073]
* FNB15_19000: ABC transporter permease [K11074]
* FNB15_18995: ABC transporter permease [K11075]
* FNB15_18990: ABC transporter ATP-binding protein [K11076; EC 7.6.2.16]
* ugpC (FNB15_08880): sn-glycerol-3-phosphate ABC transporter ATP-binding protein UgpC [K10112; EC 7.5.2.-]
* ugpC (FNB15_01375): sn-glycerol-3-phosphate ABC transporter ATP-binding protein UgpC [K10112; EC 7.5.2.-]
* FNB15_13120: ABC transporter substrate-binding protein [K07323]
* mlaD (FNB15_19140): outer membrane lipid asymmetry maintenance protein MlaD [K02067]
* FNB15_18660: MCE family protein [K02067]
* FNB15_18670: MlaE family lipid ABC transporter permease subunit [K02066]
* FNB15_14585: ABC transporter permease [K02066]
* FNB15_18665: ABC transporter ATP-binding protein [K02065]
* FNB15_14580: ABC transporter ATP-binding protein [K02065]
* FNB15_08785: BMP family ABC transporter substrate-binding protein [K07335]
* FNB15_10210: BMP family ABC transporter substrate-binding protein [K07335]
* FNB15_08790: ABC transporter permease [K23535]
* FNB15_10220: ABC transporter permease [K23535]
* FNB15_08795: ABC transporter permease [K23536]
* FNB15_10225: ABC transporter permease [K23536]
* FNB15_08805: ABC transporter ATP-binding protein [K23537]
* FNB15_10215: ABC transporter ATP-binding protein [K23537]
* FNB15_10075: sugar ABC transporter substrate-binding protein [K10439]
* FNB15_10070: ABC transporter permease [K10440]
* FNB15_10080: ABC transporter permease [K10440]
* ugpB (FNB15_00840): sn-glycerol-3-phosphate ABC transporter substrate-binding protein UgpB [K05813]
* ugpA (FNB15_00845): sn-glycerol-3-phosphate ABC transporter permease UgpA [K05814]
* ugpE (FNB15_00850): sn-glycerol-3-phosphate ABC transporter permease UgpE [K05815]
* FNB15_00855: sn-glycerol-3-phosphate import ATP-binding protein UgpC [K05816; EC 7.6.2.10]
* FNB15_13090: PstS family phosphate ABC transporter substrate-binding protein [K02040]
* FNB15_07880: hypothetical protein [K02040]
* pstC (FNB15_13095): phosphate ABC transporter permease subunit PstC [K02037]
* pstA (FNB15_13100): phosphate ABC transporter permease PstA [K02038]
* FNB15_13105: phosphate ABC transporter ATP-binding protein [K02036; EC 7.3.2.1]
* phnD (FNB15_09605): phosphonate ABC transporter substrate-binding protein [K02044]
* phnE (FNB15_09610): phosphonate ABC transporter, permease protein PhnE [K02042]
* phnC (FNB15_09600): phosphonate ABC transporter ATP-binding protein [K02041; EC 7.3.2.2]
* FNB15_18020: amino acid ABC transporter substrate-binding protein [K09969]
* FNB15_05730: amino acid ABC transporter substrate-binding protein [K09969]
* FNB15_18015: amino acid ABC transporter permease [K09970]
* FNB15_18010: amino acid ABC transporter permease [K09971]
* FNB15_18005: amino acid ABC transporter ATP-binding protein [K09972; EC 7.4.2.1]
* FNB15_20010: ABC transporter substrate-binding protein [K01999]
* FNB15_18090: ABC transporter substrate-binding protein [K01999]
* FNB15_20040: amino acid ABC transporter substrate-binding protein [K01999]
* FNB15_20195: ABC transporter substrate-binding protein [K01999]
* FNB15_00960: ABC transporter substrate-binding protein [K01999]
* FNB15_05175: branched-chain amino acid ABC transporter substrate-binding protein [K01999]
* FNB15_05195: branched-chain amino acid ABC transporter substrate-binding protein [K01999]
* FNB15_14030: ABC transporter substrate-binding protein [K01999]
* FNB15_14035: ABC transporter substrate-binding protein [K01999]
* FNB15_10855: ABC transporter substrate-binding protein [K01999]
* FNB15_08900: ABC transporter substrate-binding protein [K01999]
* FNB15_13035: ABC transporter substrate-binding protein [K01999]
* FNB15_10040: ABC transporter substrate-binding protein [K01999]
* FNB15_14130: ABC transporter substrate-binding protein [K01999]
* FNB15_11020: ABC transporter substrate-binding protein [K01999]
* FNB15_16510: branched-chain amino acid ABC transporter substrate-binding protein [K01999]
* FNB15_20650: ABC transporter substrate-binding protein [K01999]
* FNB15_03535: ABC transporter substrate-binding protein [K01999]
* FNB15_12345: ABC transporter substrate-binding protein [K01999]
* FNB15_12440: ABC transporter substrate-binding protein [K01999]
* FNB15_14410: ABC transporter substrate-binding protein [K01999]
* FNB15_10525: ABC transporter substrate-binding protein [K01999]
* FNB15_01120: ABC transporter substrate-binding protein [K01999]
* FNB15_01125: ABC transporter substrate-binding protein [K01999]
* FNB15_01130: ABC transporter substrate-binding protein [K01999]
* FNB15_20005: branched-chain amino acid ABC transporter permease [K01997]
* FNB15_18075: branched-chain amino acid ABC transporter permease [K01997]
* FNB15_20035: branched-chain amino acid ABC transporter permease [K01997]
* FNB15_20190: branched-chain amino acid ABC transporter permease [K01997]
* FNB15_05200: branched-chain amino acid ABC transporter permease [K01997]
* FNB15_14025: branched-chain amino acid ABC transporter permease [K01997]
* FNB15_10845: branched-chain amino acid ABC transporter permease [K01997]
* FNB15_01155: branched-chain amino acid ABC transporter permease [K01997]
* FNB15_13030: branched-chain amino acid ABC transporter permease [K01997]
* FNB15_10035: branched-chain amino acid ABC transporter permease [K01997]
* FNB15_14135: ABC transporter permease [K01997, K01998]
* FNB15_11015: branched-chain amino acid ABC transporter permease [K01997]
* FNB15_16485: branched-chain amino acid ABC transporter permease LivH [K01997]
* FNB15_03545: branched-chain amino acid ABC transporter permease [K01997]
* FNB15_12350: branched-chain amino acid ABC transporter permease [K01997]
* FNB15_12445: branched-chain amino acid ABC transporter permease [K01997]
* FNB15_14415: branched-chain amino acid ABC transporter permease [K01997]
* FNB15_14420: branched-chain amino acid ABC transporter ATP-binding protein/permease [K01995, K01998]
* FNB15_18070: branched-chain amino acid ABC transporter permease [K01998]
* FNB15_05205: branched-chain amino acid ABC transporter permease [K01998]
* FNB15_14020: branched-chain amino acid ABC transporter permease [K01998]
* FNB15_01150: branched-chain amino acid ABC transporter permease [K01998]
* FNB15_10030: branched-chain amino acid ABC transporter permease [K01998]
* FNB15_10850: branched-chain amino acid ABC transporter permease [K01998]
* FNB15_11010: branched-chain amino acid ABC transporter permease [K01998]
* FNB15_20000: branched-chain amino acid ABC transporter permease [K01998]
* FNB15_20030: branched-chain amino acid ABC transporter permease [K01998]
* FNB15_20185: branched-chain amino acid ABC transporter permease [K01998]
* livM (FNB15_16490): high-affinity branched-chain amino acid ABC transporter permease LivM [K01998]
* FNB15_03540: branched-chain amino acid ABC transporter permease [K01998]
* FNB15_12355: branched-chain amino acid ABC transporter permease [K01998]
* FNB15_12450: branched-chain amino acid ABC transporter permease [K01998]
* FNB15_13025: branched-chain amino acid ABC transporter permease [K01998]
* FNB15_19995: ABC transporter ATP-binding protein [K01995]
* FNB15_18085: ABC transporter ATP-binding protein [K01995]
* FNB15_20180: ABC transporter ATP-binding protein [K01995]
* FNB15_05210: ABC transporter ATP-binding protein [K01995]
* FNB15_14015: ABC transporter ATP-binding protein [K01995]
* FNB15_10840: ABC transporter ATP-binding protein [K01995]
* FNB15_01145: ABC transporter ATP-binding protein [K01995]
* FNB15_13045: ABC transporter ATP-binding protein [K01995]
* FNB15_10025: ABC transporter ATP-binding protein [K01995]
* FNB15_14140: ABC transporter ATP-binding protein [K01995]
* FNB15_11005: ABC transporter ATP-binding protein [K01995]
* FNB15_16495: ATP-binding cassette domain-containing protein [K01995]
* FNB15_03550: ABC transporter ATP-binding protein [K01995]
* FNB15_12360: ABC transporter ATP-binding protein [K01995]
* FNB15_12455: ABC transporter ATP-binding protein [K01995]
* FNB15_20025: ABC transporter ATP-binding protein [K01995]
* FNB15_18080: ABC transporter ATP-binding protein [K01996]
* FNB15_05215: ABC transporter ATP-binding protein [K01996]
* FNB15_14010: ABC transporter ATP-binding protein [K01996]
* FNB15_01140: ABC transporter ATP-binding protein [K01996]
* FNB15_10020: ABC transporter ATP-binding protein [K01996]
* FNB15_14145: ABC transporter ATP-binding protein [K01996]
* FNB15_14425: ABC transporter ATP-binding protein [K01996]
* FNB15_10860: ABC transporter ATP-binding protein [K01996]
* FNB15_11000: ABC transporter ATP-binding protein [K01996]
* FNB15_19990: ABC transporter ATP-binding protein [K01996]
* FNB15_20020: ABC transporter ATP-binding protein [K01996]
* FNB15_20175: ABC transporter ATP-binding protein [K01996]
* FNB15_16500: ABC transporter ATP-binding protein [K01996]
* FNB15_03530: ABC transporter ATP-binding protein [K01996]
* FNB15_12365: ABC transporter ATP-binding protein [K01996]
* FNB15_12460: ABC transporter ATP-binding protein [K01996]
* FNB15_13040: ABC transporter ATP-binding protein [K01996]
* FNB15_04585: MetQ/NlpA family ABC transporter substrate-binding protein [K02073]
* FNB15_04590: ABC transporter permease [K02072]
* FNB15_04595: methionine ABC transporter ATP-binding protein [K02071]
* urtA (FNB15_02690): urea ABC transporter substrate-binding protein [K11959]
* urtB (FNB15_02685): urea ABC transporter permease subunit UrtB [K11960]
* urtC (FNB15_02680): urea ABC transporter permease subunit UrtC [K11961]
* urtD (FNB15_02675): urea ABC transporter ATP-binding protein UrtD [K11962]
* urtE (FNB15_02670): urea ABC transporter ATP-binding subunit UrtE [K11963]
* FNB15_02150: ABC transporter substrate-binding protein [K13893]
* FNB15_02160: ABC transporter substrate-binding protein [K13893]
* yejB (FNB15_02165): microcin C ABC transporter permease YejB [K13894]
* FNB15_02170: ABC transporter permease [K13895]
* FNB15_02175: ABC transporter ATP-binding protein [K13896]
* FNB15_03110: hypothetical protein [K09690]
* FNB15_03175: ABC transporter permease [K09690]
* FNB15_03180: ABC transporter ATP-binding protein [K09691; EC 7.5.2.14]
* FNB15_17650: lipoprotein-releasing ABC transporter permease subunit [K09808]
* FNB15_17645: ABC transporter ATP-binding protein [K09810; EC 7.6.2.-]
* ccmD (FNB15_10885): heme exporter protein CcmD [K02196]
* FNB15_10880: heme ABC transporter permease [K02195]
* ccmB (FNB15_10875): heme exporter protein CcmB [K02194]
* ccmA (FNB15_10870): heme ABC exporter ATP-binding protein CcmA [K02193; EC 7.6.2.5]
* lptF (FNB15_19300): LPS export ABC transporter permease LptF [K07091]
* lptG (FNB15_19305): LPS export ABC transporter permease LptG [K11720]
* lptB (FNB15_12700): LPS export ABC transporter ATP-binding protein [K06861; EC 7.5.2.5]
* FNB15_03745: FtsX-like permease family protein [K09811]
* ftsE (FNB15_03740): cell division ATP-binding protein FtsE [K09812]
* msbA (FNB15_00220): lipid A export permease/ATP-binding protein MsbA [K11085; EC 7.5.2.6]
* FNB15_16730: type I secretion system permease/ATPase [K11004]
* FNB15_05525: ABC transporter ATP-binding protein/permease [K24821]
* macB (FNB15_04710): MacB family efflux pump subunit [K05685; EC 7.6.2.-]
* FNB15_04660: ABC transporter ATP-binding protein/permease [K02471]
